Organism: Sphaeramia orbicularis. Proteins placed by automatic annotation (unreviewed entries).

Sub-pathway: alpha-D-mannose 1-phosphate from D-fructose 6-phosphate
Step 1 of 2: mannose-6-phosphate isomerase (EC 5.3.1.8). Genes: mpi (A0A673AHD4)
  D-mannose 6-phosphate = D-fructose 6-phosphate [RHEA:12356]
Step 2 of 2: phosphomannomutase (EC 5.4.2.8). Genes: pmm1 (A0A672ZBY6), LOC115423352 (A0A672ZNP2)
  alpha-D-mannose 1-phosphate = D-mannose 6-phosphate [RHEA:11140]

Pathway: GDP-alpha-D-mannose biosynthesis (nucleotide-sugar biosynthesis) in Sphaeramia orbicularis.
